RNA polymerase - Gemella haemolysans
KEGG pathway gha03020
Organism: Gemella haemolysans (Prokaryotes > Bacteria > Bacilli > Gemella)
Genes are placed on KEGG's reference pathway by orthology. The organism may not use every step.
Only part of this genome's gene assignments is listed here.
Class: Genetic Information Processing > Transcription

[Genes]
  rpoA (NCTC10459_01607): DNA-directed RNA polymerase subunit alpha [K03040; EC 2.7.7.6]
  rpoB (NCTC10459_01093): DNA-directed RNA polymerase subunit beta [K03043; EC 2.7.7.6]
  rpoC (NCTC10459_01092): DNA-directed RNA polymerase subunit beta' [K03046; EC 2.7.7.6]
  rpoE (NCTC10459_01475): DNA-directed RNA polymerase subunit delta [K03048]
  rpoZ (NCTC10459_00648): DNA-directed RNA polymerase subunit omega [K03060; EC 2.7.7.6]
